Organism: Mus musculus

Inferred computationally, by protein orthology, from the curated human pathway; names of forms and residue numbers follow that pathway's proteins.

Steps in order:

1. PRLR:JAK2 dimerizes
Inputs: 2 PRLR:JAK2
Outputs: PRLR:JAK2 dimer
Takes place in: plasma membrane
Where:
  PRLR:JAK2 = complex of JAK2, PRLR
  PRLR:JAK2 dimer = complex of 2 PRLR:JAK2
PMID: 22649370, 20053995, 16840534
Leads to: step 2

2. Prolactin receptor ligands bind the prolactin receptor
Inputs: Prolactin receptor ligands [extracellular region] + PRLR:JAK2 dimer [plasma membrane]
Outputs: PRLR ligands:PRLR:JAK2 dimer [plasma membrane]
Negative regulators: PRLR ligands:p-S349- PRLR:JAK2 dimer:SCF beta-TrCP complex [plasma membrane]
Where:
  Prolactin receptor ligands = any of PRL, Placental lactogen, GH1
  Placental lactogen = complex of Zn2+, 2 GH1
  PRLR ligands:PRLR:JAK2 dimer = complex of Prolactin receptor ligands, PRLR:JAK2 dimer
  PRLR ligands:p-S349- PRLR:JAK2 dimer:SCF beta-TrCP complex = complex of BTRC:CUL1:RBX1:SKP1, PRLR ligands:p-S349-PRLR:JAK2 dimer
  BTRC:CUL1:RBX1:SKP1 = complex of SKP1, RBX1, Cul1, Ghost homologue of BTRC
  PRLR ligands:p-S349-PRLR:JAK2 dimer = complex of p(S349)-PRLR:JAK2 dimer, Prolactin receptor ligands
  p(S349)-PRLR:JAK2 dimer = complex of 2 p(S349)-PRLR:JAK2
  p(S349)-PRLR:JAK2 = complex of JAK2, p-Y611-PRLR (Prlr)
  p-Y611-PRLR (Prlr): with O4'-phospho-L-tyrosine at 611
PMID: 16546209, 2270485
Leads to: step 3

3. PRLR activation
Inputs: PRLR ligands:PRLR:JAK2 dimer
Outputs: PRLR ligands:PRLR:JAK2 dimer
Takes place in: plasma membrane
PMID: 20053995
Leads to: step 4, step 7, step 8

4. PRLR is phosphorylated at Ser-349
Inputs: PRLR ligands:PRLR:JAK2 dimer [plasma membrane] + 2 ATP [cytosol]
Outputs: 2 ADP [cytosol] + PRLR ligands:p-S349-PRLR:JAK2 dimer [plasma membrane]
PMID: 15082796, 6276249, 6275396, 16278670, 12403840
Leads to: step 5

5. PRLR binds SCF beta-TrCP complex
Inputs: BTRC:CUL1:RBX1:SKP1 [cytosol] + PRLR ligands:p-S349-PRLR:JAK2 dimer [plasma membrane]
Outputs: PRLR ligands:p-S349- PRLR:JAK2 dimer:SCF beta-TrCP complex [plasma membrane]
PMID: 15082796, 16278670
Leads to: step 6

6. Prolactin receptor is internalized
Inputs: PRLR ligands:p-S349- PRLR:JAK2 dimer:SCF beta-TrCP complex [plasma membrane]
Outputs: PRLR ligands:p-S349- PRLR:JAK2 dimer [endosome lumen] + BTRC:CUL1:RBX1:SKP1 [cytosol]
Where:
  PRLR ligands:p-S349- PRLR:JAK2 dimer = complex of Prolactin receptor ligands, 2xp-S349-PRLR:2xJAK2
  2xp-S349-PRLR:2xJAK2 = complex of 2 p-S349-PRLR:JAK2, Prolactin receptor ligands
  p-S349-PRLR:JAK2 = complex of JAK2, p-Y611-PRLR (Prlr)
PMID: 15082796, 6276249, 6275396, 18204982, 12403840

7. JAK2 phosphorylation
Inputs: 4 ATP [cytosol] + Activated cytokine-like hormone receptors [plasma membrane]
Outputs: 4 ADP [cytosol] + Activated cytokine-like hormone receptors, p-Y1007-JAK2 [plasma membrane]
Activators (+): PRLR ligands:Activated PRLR:JAK2 dimer:SH2B1 beta [plasma membrane]
Where:
  Activated cytokine-like hormone receptors = any of Growth Hormone: Growth Hormone Receptor-JAK2 dimer, PRLR ligands:PRLR:JAK2 dimer
  Growth Hormone: Growth Hormone Receptor-JAK2 dimer = complex of Growth Hormone Receptor-JAK2 dimer, GH1
  Growth Hormone Receptor-JAK2 dimer = complex of 2 Growth Hormone Receptor:JAK2
  Growth Hormone Receptor:JAK2 = complex of JAK2, GHR(19-638)
  Activated cytokine-like hormone receptors, p-Y1007-JAK2 = any of Growth Hormone: Activated Growth Hormone Receptor- p(Y1007)-JAK2 dimer, PRLR ligands:Activated PRLR:p-Y1007-JAK2 dimer
  Growth Hormone: Activated Growth Hormone Receptor- p(Y1007)-JAK2 dimer = complex of Activated Growth Hormone Receptor:p(Y1007)-JAK2 dimer, GH1
  Activated Growth Hormone Receptor:p(Y1007)-JAK2 dimer = complex of 2 Activated Growth Hormone Receptor:p(Y1007)-JAK2
  Activated Growth Hormone Receptor:p(Y1007)-JAK2 = complex of p-Y1007-JAK2 (Jak2), GHR(19-638)
  p-Y1007-JAK2 (Jak2): with O4'-phospho-L-tyrosine at 1007
  PRLR ligands:Activated PRLR:p-Y1007-JAK2 dimer = complex of Activated PRLR:p(Y1007)-JAK2 dimer, Prolactin receptor ligands
  Activated PRLR:p(Y1007)-JAK2 dimer = complex of 2 Activated PRLR:p(Y1007)-JAK2
  Activated PRLR:p(Y1007)-JAK2 = complex of p-Y1007-JAK2 (Jak2), PRLR
  PRLR ligands:Activated PRLR:JAK2 dimer:SH2B1 beta = complex of PRLR ligands:PRLR:JAK2 dimer, SH2B1-2
PMID: 8007942, 12479803, 8343952, 7515493, 8188682, 12456871, 9111318, 16174768, 10828073, 11445442, 20304997, 15143188, 20664532, 7508935
Follows, from another pathway: GH:GHR:JAK2 complex undergoes a conformational change
Leads on, in another pathway, to: JAK2 phosphorylation of GHR

8. SH2B binds JAK2
Inputs: PRLR ligands:PRLR:JAK2 dimer [plasma membrane] + SH2B1-2 [cytosol]
Outputs: PRLR ligands:Activated PRLR:JAK2 dimer:SH2B1 beta [plasma membrane]
PMID: 15767667, 19381268

Genes (9): Cul1, Gh, Ghr, Jak2, Prl, Prlr, Rbx1, Sh2b1, Skp1

These steps make up the pathway: Prolactin receptor signaling
Reactome R-MMU-1170546

Parent pathway: Cytokine Signaling in Immune system

PMID: 7537736, 9626554, 8048164, 10395643, 11356125, 8969972, 19381268, 20053995, 1935820, 8188682, 17550976, 9009200, 8737372, 12588805, 10991949, 8761011, 11826263, 7515493, 9312112, 17297458, 10966654, 11015620, 16840534, 10912517, 7508935